EMBL GEMs Paracoccus contaminans RKI 16 01929T LMG 29738T CCM 8701T CIP 111112T: Alternate Carbon Metabolism
Organism: Paracoccus contaminans RKI 16 01929T LMG 29738T CCM 8701T CIP 111112T
83 reactions and 59 genes.
The model file names no subsystems; reactions are grouped by the subsystem or pathway that their identifiers have in BiGG, VMH, KEGG or MetaCyc, so a group may be only a fragment of its pathway.

reaction | equation | compartment | EC | gene rule | PMID
S-Propane-1,2-diol facilitated transport | (S)-Propane-1,2-diol [extracellular space] <-> (S)-Propane-1,2-diol [cytosol] | several | - | - | -
Lacaldehyde reductase (S-propane-1,2-diol forming) | H+ + L-Lactaldehyde + Nicotinamide adenine dinucleotide - reduced <-> (S)-Propane-1,2-diol + Nicotinamide adenine dinucleotide | cytosol | 1.1.1.77 | WP_085379041.1 | -
2-dehydro-D-gluconate reductase (NADPH) | H+ + Nicotinamide adenine dinucleotide phosphate - reduced + 2-Dehydro-D-gluconate -> D-Gluconate + Nicotinamide adenine dinucleotide phosphate | cytosol | 1.1.1.215 | WP_085378254.1 | -
5-dehydro-D-gluconate reductase | 5-Dehydro-D-gluconate + H+ + Nicotinamide adenine dinucleotide phosphate - reduced <-> D-Gluconate + Nicotinamide adenine dinucleotide phosphate | cytosol | 1.1.1.69 | WP_085376417.1 | -
2hh24dd hydratase | H2O + 2-Hydroxyhepta-2-4-dienedioate -> 2,4-Dihydroxyhept-2-enedioate | cytosol | - | - | -
2,4-dihydroxyhept-2-ene-1,7-dioic acid aldolase | 2,4-Dihydroxyhept-2-enedioate -> Pyruvate + Succinic semialdehyde | cytosol | 4.1.2.52 | WP_085377522.1 | -
2-dehydro-3-deoxy-6-phosphogalactonate aldolase | 2-Dehydro-3-deoxy-D-galactonate 6-phosphate <-> Glyceraldehyde 3-phosphate + Pyruvate | cytosol | 4.1.2.55 | WP_085378784.1 | -
Arabinose-5-phosphate isomerase | D-Ribulose 5-phosphate <-> D-Arabinose 5-phosphate | cytosol | 5.3.1.13 | WP_085377646.1 | -
N-acetylmuramate 6-phosphate hydrolase | N-acetylmuramate 6-phosphate + H2O -> N-Acetyl-D-glucosamine 6-phosphate + D-Lactate | cytosol | 4.2.1.126 | - | -
N-acetylglucosamine-6-phosphate deacetylase | N-Acetyl-D-glucosamine 6-phosphate + H2O -> Acetate + D-Glucosamine 6-phosphate | cytosol | 3.5.1.25 | WP_085378772.1 | -
N-acetylmannosamine 6-phosphate epimerase | N-Acetyl-D-mannosamine 6-phosphate <-> N-Acetyl-D-glucosamine 6-phosphate | cytosol | 5.1.3.9 | - | -
Alcohol dehydrogenase (methanol) | Methanol + Nicotinamide adenine dinucleotide <-> Formaldehyde + H+ + Nicotinamide adenine dinucleotide - reduced | cytosol | 1.1.1.244 | - | -
Alcohol dehydrogenase (glycerol) | D-Glyceraldehyde + H+ + Nicotinamide adenine dinucleotide - reduced <-> Glycerol + Nicotinamide adenine dinucleotide | cytosol | 1.1.1.72 | WP_085377298.1 or WP_085379041.1 | -
Glycerol dehydrogenase | Glycerol + Nicotinamide adenine dinucleotide -> Dihydroxyacetone + H+ + Nicotinamide adenine dinucleotide - reduced | cytosol | 1.1.1.6 | WP_085378966.1 | -
Glycerol kinase | ATP + Glycerol -> ADP + Glycerol 3-phosphate + H+ | cytosol | 2.7.1.30 | WP_085378989.1 | -
Alcohol dehydrogenase (butanol) | Nicotinamide adenine dinucleotide + Butanol <-> Butanal + H+ + Nicotinamide adenine dinucleotide - reduced | cytosol | 1.1.1, 1.1.1.- | WP_085379041.1 | -
Aldehyde dehydrogenase (butanal, NAD) | Butanal + H2O + Nicotinamide adenine dinucleotide -> Butyrate (n-C4:0) + 2 H+ + Nicotinamide adenine dinucleotide - reduced | cytosol | - | WP_085379007.1 | -
Aldehyde dehydrogenase (propanal, NADP) | H2O + Nicotinamide adenine dinucleotide phosphate + Propanal -> 2 H+ + Nicotinamide adenine dinucleotide phosphate - reduced + Propionate (n-C3:0) | cytosol | - | WP_085377672.1 | -
Acetate-CoA ligase (ADP-forming) | ATP + Coenzyme A + Propionate (n-C3:0) -> ADP + Phosphate + Propanoyl-CoA | cytosol | 6.2.1.13 | WP_085378358.1 | -
Pyruvate synthase | 2-Oxobutanoate + Coenzyme A + Ferredoxin (oxidized form 4:2) <-> CO2 + H+ + Propanoyl-CoA + Ferredoxin (reduced form 4:2) | cytosol | - | - | -
3-methyl-2-oxopentanoate dehydrogenase (ferredoxin) | (S)-3-Methyl-2-oxopentanoate + Coenzyme A + Ferredoxin (oxidized form 4:2) <-> CO2 + H+ + 2-Methylbutanoyl-CoA + Ferredoxin (reduced form 4:2) | cytosol | - | - | -
Allantoate amidohydrolase | Allantoate + 2 H+ + 2 H2O -> CO2 + 2 Ammonium + (-)-Ureidoglycolate | cytosol | 3.5.3.9 | WP_085376426.1 | -
N-acetyl-D-mannosamine kinase | N-Acetyl-D-mannosamine + ATP -> N-Acetyl-D-mannosamine 6-phosphate + ADP + H+ | cytosol | 2.7.1.60 | WP_085377984.1 | -
L-fucose isomerase | D Arabinose <-> D-Ribulose | cytosol | 5.3.1.3 | - | -
3,5-cyclic-nucleotide phosphodiesterase | H2O + Cyclic diguanosine monophosphate -> H+ + 5-Phosphoguanylyl(3->5)guanosine | cytosol | - | WP_085376660.1 or WP_085377666.1 or WP_085377758.1 | -
Cytidine hydrolase | Cytidine + H2O -> Cytosine + D-Ribose | cytosol | 3.2.2.8 | WP_085376661.1 | -
Deoxyribokinase | ATP + Deoxyribose -> 2-Deoxy-D-ribose 5-phosphate + ADP + H+ | cytosol | 2.7.1.15 | WP_085379005.1 | -
Deoxyribose-phosphate aldolase | 2-Deoxy-D-ribose 5-phosphate -> Acetaldehyde + Glyceraldehyde 3-phosphate | cytosol | 4.1.2.4 | WP_085379006.1 | -
Aldehyde dehydrogenase (acetaldehyde, NAD) | Acetaldehyde + H2O + Nicotinamide adenine dinucleotide -> Acetate + 2 H+ + Nicotinamide adenine dinucleotide - reduced | cytosol | 1.2.1.5 | WP_085376408.1 or WP_085377160.1 or WP_085377672.1 or WP_085379007.1 | -
Aldehyde dehydrogenase (acetaldehyde, NADP) | Acetaldehyde + H2O + Nicotinamide adenine dinucleotide phosphate -> Acetate + 2 H+ + Nicotinamide adenine dinucleotide phosphate - reduced | cytosol | 1.2.1.5 | WP_085377672.1 | -
Galactarate dehydratase | D-Galactarate -> 5-Dehydro-4-deoxy-D-glucarate + H2O | cytosol | 4.2.1.42 | WP_085376797.1 | -
5-dehydro-4-deoxyglucarate aldolase | 5-Dehydro-4-deoxy-D-glucarate -> 2-Hydroxy-3-oxopropanoate + Pyruvate | cytosol | 4.1.2.20 | - | -
Hydroxypyruvate isomerase | Hydroxypyruvate <-> 2-Hydroxy-3-oxopropanoate | cytosol | 5.3.1.22 | WP_085378350.1 | -
Tartronate semialdehyde reductase | 2-Hydroxy-3-oxopropanoate + H+ + Nicotinamide adenine dinucleotide - reduced <-> (R)-Glycerate + Nicotinamide adenine dinucleotide | cytosol | 1.1.1.60 | WP_085378294.1 | -
Galactonate dehydratase | D-Galactonate -> 2-Dehydro-3-deoxy-D-galactonate + H2O | cytosol | 4.2.1.6 | WP_085378784.1 | -
2-dehydro-3-deoxygalactonokinase | 2-Dehydro-3-deoxy-D-galactonate + ATP -> 2-Dehydro-3-deoxy-D-galactonate 6-phosphate + ADP + H+ | cytosol | 2.7.1.58 | WP_085377406.1 | -
Glucuronate isomerase (D-glucuronate) | D-Glucuronate <-> D-Fructuronate | cytosol | 5.3.1.12 | - | -
Mannonate oxidoreductase | D-Mannonate + Nicotinamide adenine dinucleotide <-> D-Fructuronate + H+ + Nicotinamide adenine dinucleotide - reduced | cytosol | 1.1.1.57 | WP_085378974.1 | -
Hydroxypyruvate reductase (NADH) | H+ + Hydroxypyruvate + Nicotinamide adenine dinucleotide - reduced -> (R)-Glycerate + Nicotinamide adenine dinucleotide | cytosol | 1.1.1.81 | WP_085376531.1 or WP_085377724.1 or WP_085377749.1 or WP_085378254.1 | -
Hydroxypyruvate reductase (NADPH) | H+ + Hydroxypyruvate + Nicotinamide adenine dinucleotide phosphate - reduced -> (R)-Glycerate + Nicotinamide adenine dinucleotide phosphate | cytosol | 1.1.1.81 | WP_085376531.1 or WP_085378254.1 | -
L-idonate 5-dehydrogenase | 5-Dehydro-D-gluconate + H+ + Nicotinamide adenine dinucleotide - reduced <-> L-Idonate + Nicotinamide adenine dinucleotide | cytosol | 1.1.1.366 | WP_085378976.1 | -
L-indonate 5-dehydrogenase (NADP) | 5-Dehydro-D-gluconate + H+ + Nicotinamide adenine dinucleotide phosphate - reduced -> L-Idonate + Nicotinamide adenine dinucleotide phosphate | cytosol | 1.1.1.264 | WP_085378976.1 | -
Lactaldehyde dehydrogenase | H2O + L-Lactaldehyde + Nicotinamide adenine dinucleotide -> 2 H+ + L-Lactate + Nicotinamide adenine dinucleotide - reduced | cytosol | 1.2.1.22 | WP_085377298.1 or WP_085377672.1 or WP_085379007.1 | -
2-methylcitrate dehydratase | 2-Methylcitrate -> Cis-2-Methylaconitate + H2O | cytosol | 4.2.1.79 | - | -
2-methylisocitrate dehydratase | Cis-2-Methylaconitate + H2O <-> Methylisocitrate | cytosol | 4.2.1.99 | WP_085378110.1 | -
Maltodextrin glucosidase (maltoheptaose) | H2O + Maltoheptaose -> D-Glucose + Maltohexaose | cytosol | 3.2.1.20 | - | -
Xylose isomerase | D-Glucose <-> D-Fructose | cytosol | 5.3.1.5 | - | -
Hexokinase (D-fructose:ATP) | ATP + D-Fructose -> ADP + D-Fructose 6-phosphate + H+ | cytosol | 2.7.1.4 | WP_085377878.1 or WP_085377965.1 | -
Mannose-6-phosphate isomerase | D-Mannose 6-phosphate <-> D-Fructose 6-phosphate | cytosol | 5.3.1.8 | - | -
Maltodextrin phosphorylase (maltohexaose) | Maltohexaose + Phosphate <-> D-Glucose 1-phosphate + Maltopentaose | cytosol | 2.4.1.1 | - | -
Maltodextrin phosphorylase (maltopentaose) | Maltopentaose + Phosphate <-> D-Glucose 1-phosphate + Maltotetraose | cytosol | 2.4.1.1 | - | -
Phosphoglucomutase | D-Glucose 1-phosphate <-> D-Glucose 6-phosphate | cytosol | 5.4.2.5 | WP_085376922.1 or WP_085377746.1 or WP_085378070.1 or WP_085378548.1 | -
Maltodextrin glucosidase (maltotetraose) | H2O + Maltotetraose -> D-Glucose + Maltotriose | cytosol | - | - | -
Maltodextrin glucosidase (maltotriose) | H2O + Maltotriose -> D-Glucose + Maltose | cytosol | 3.2.1.20 | - | -
Methylmalonyl-CoA mutase | Succinyl-CoA -> (S)-Methylmalonyl-CoA | cytosol | - | WP_085378584.1 | -
Methylmalonyl-CoA decarboxylase | H+ + (S)-Methylmalonyl-CoA -> CO2 + Propanoyl-CoA | cytosol | 4.1.1.9 | - | -
Methylmalonyl-CoA epimerase | (R)-Methylmalonyl-CoA <-> (S)-Methylmalonyl-CoA | cytosol | 5.1.99.1 | WP_085378086.1 | -
Methylmalonyl-CoA mutase | Succinyl-CoA -> (R)-Methylmalonyl-CoA | cytosol | 5.4.99.2 | WP_085378584.1 | -
D-mannonate hydrolyase | D-Mannonate -> 2-Dehydro-3-deoxy-D-gluconate + H2O | cytosol | 4.2.1.8 | WP_085378975.1 | -
2-dehydro-3-deoxygluconokinase | 2-Dehydro-3-deoxy-D-gluconate + ATP -> 2-Dehydro-3-deoxy-D-gluconate 6-phosphate + ADP + H+ | cytosol | 2.7.1.45 | WP_085376414.1 | -
Ring 1,2-phenylacetyl-CoA epoxidase (NADPH) | H+ + Nicotinamide adenine dinucleotide phosphate - reduced + O2 + Phenylacetyl-CoA -> H2O + Nicotinamide adenine dinucleotide phosphate + Ring 1,2-epoxyphenylacetyl-CoA | cytosol | - | - | -
Ring 1,2-epoxyphenylacetyl-CoA isomerase (oxepin-CoA forming) | Ring 1,2-epoxyphenylacetyl-CoA <-> 2-oxepin-2(3H)-ylideneacetyl-CoA | cytosol | - | WP_085377497.1 | -
Oxepin-CoA hydrolase/ 3-oxo-5,6-dehydrosuberyl-CoA semialdehyde dehydrogenase (NADP+) | 2-oxepin-2(3H)-ylideneacetyl-CoA + 2 H2O + Nicotinamide adenine dinucleotide phosphate -> 3-oxo-5,6-dehydrosuberyl-CoA + 2 H+ + Nicotinamide adenine dinucleotide phosphate - reduced | cytosol | - | - | -
3-oxo-5,6-dehydrosuberyl-CoA thiolase | 3-oxo-5,6-dehydrosuberyl-CoA + Coenzyme A -> 2,3-dehydroadipyl-CoA + Acetyl-CoA | cytosol | 2.3.1.223 | - | -
2,3-dehydroadipyl-CoA hydratase | 2,3-dehydroadipyl-CoA + H2O <-> (3S)-3-Hydroxyadipyl-CoA | cytosol | 4.2.1.17 | WP_085377497.1 | -
3-hydroxyadipyl-CoA dehydrogenase (NAD+) | (3S)-3-Hydroxyadipyl-CoA + Nicotinamide adenine dinucleotide <-> H+ + Nicotinamide adenine dinucleotide - reduced + 3-Oxoadipyl-CoA | cytosol | 1.1.1.35 | WP_085377398.1 | -
Phosphoglycolate phosphatase | 2-Phosphoglycolate + H2O -> Glycolate + Phosphate | cytosol | 3.1.3.18 | WP_085376912.1 or WP_085377019.1 or WP_085378299.1 | -
Glycolate oxidase | Glycolate + Ubiquinone-8 -> Glyoxylate + Ubiquinol-8 | cytosol | - | (WP_085378231.1 and WP_085378232.1) or (WP_085378231.1 and WP_085378232.1 and WP_085378233.1) | -
Glycolate oxidase | Glycolate + Menaquinone 8 -> Glyoxylate + Menaquinol 8 | cytosol | - | (WP_085378231.1 and WP_085378232.1) or (WP_085378231.1 and WP_085378232.1 and WP_085378233.1) | -
Glycolate oxidase | 2-Demethylmenaquinone 8 + Glycolate -> 2-Demethylmenaquinol 8 + Glyoxylate | cytosol | - | (WP_085378231.1 and WP_085378232.1) or (WP_085378231.1 and WP_085378232.1 and WP_085378233.1) | -
Phosphomannomutase | D-Mannose 1-phosphate <-> D-Mannose 6-phosphate | cytosol | 5.4.2.8 | WP_085376922.1 | -
Phosphopentomutase | Alpha-D-Ribose 1-phosphate <-> Alpha-D-Ribose 5-phosphate | cytosol | 5.4.2, 5.4.2.2, 5.4.2.7 | WP_085376922.1 | -
Alpha,alpha-trehalase | H2O + Trehalose -> 2 D-Glucose | cytosol | 3.2.1.28 | - | -
UDPglucose 4-epimerase | UDPglucose <-> UDPgalactose | cytosol | 5.1.3.2 | WP_085377913.1 or WP_085378557.1 or WP_085378558.1 | -
Uridine hydrolase | H2O + Uridine -> D-Ribose + Uracil | cytosol | 3.2.2.3 | WP_085376661.1 | -
Xylose isomerase | D-Xylose <-> D-Xylulose | cytosol | 5.3.1.5 | - | -
Xylulokinase | ATP + D-Xylulose -> ADP + H+ + D-Xylulose 5-phosphate | cytosol | 2.7.1.17 | WP_085378549.1 or WP_085378971.1 | -
Formyl-CoA Transferase | Formyl-CoA + Oxalate <-> Formate + Oxalyl-CoA | cytosol | 2.8.3.16 | WP_085377114.1 | -
Oxalyl-CoA decarboxylase | H+ + Oxalyl-CoA -> CO2 + Formyl-CoA | cytosol | 4.1.1.8 | - | -
Gamma-glutamyl-gamma aminobutyric acid dehydrogenase | Gamma-glutamyl-gamma-butyraldehyde + H2O + Nicotinamide adenine dinucleotide phosphate <-> Gamma-glutamyl-gamma aminobutyric acid + 2 H+ + Nicotinamide adenine dinucleotide phosphate - reduced | cytosol | 1.2.1.- | - | -
Gamma-glutamyl-gamma-aminobutyric acid hydrolase | Gamma-glutamyl-gamma aminobutyric acid + H2O -> 4-Aminobutanoate + L-Glutamate | cytosol | 3.5.1.94 | - | -
Gamma glutamyl putrescine synthase | ATP + L-Glutamate + Putrescine -> ADP + Gamma-glutamyl-putrescine + H+ + Phosphate | cytosol | 6.3.1.11 | WP_085376477.1 | -
Gamma glutamyl putrescine oxidase | Gamma-glutamyl-putrescine + H2O + O2 -> Gamma-glutamyl-gamma-butyraldehyde + Hydrogen peroxide + Ammonium | cytosol | - | WP_085378390.1 | -

Genes: WP_085378254.1, WP_085376417.1, WP_085377646.1, WP_085378358.1, WP_085378772.1, WP_085377298.1, WP_085379041.1, WP_085376408.1, WP_085377160.1, WP_085377672.1, WP_085379007.1, WP_085376426.1, WP_085377984.1, WP_085376660.1, WP_085377666.1, WP_085377758.1, WP_085376661.1, WP_085377406.1, WP_085376414.1, WP_085378784.1, WP_085377497.1, WP_085377522.1, WP_085379005.1, WP_085379006.1, WP_085377114.1, WP_085376797.1, WP_085378390.1, WP_085376477.1, WP_085378966.1, WP_085378231.1, WP_085378232.1, WP_085378233.1, WP_085378989.1, WP_085377398.1, WP_085377878.1, WP_085377965.1, WP_085378350.1, WP_085376531.1, WP_085377724.1, WP_085377749.1, WP_085378976.1, WP_085378974.1, WP_085378110.1, WP_085378086.1, WP_085378584.1, WP_085378975.1, WP_085376912.1, WP_085377019.1, WP_085378299.1, WP_085376922.1, WP_085377746.1, WP_085378070.1, WP_085378548.1, WP_085378294.1, WP_085377913.1, WP_085378557.1, WP_085378558.1, WP_085378549.1, WP_085378971.1